Clusters of the STRING functional association network
Organism: Vreelandella aquamarina

Structural constituent of ribosome: SEN11848.1, rpsE, rplR, rplF, rpsH, rpsN, rplE, rplX, rplN, rpsQ, rpmC, rplP, rplV, rpsS, rplB, rplW, rplD, rplC, rpsJ, rplQ, fusA, rpsG, rpsL, rplL, rplJ, rplA, rplK, rpsD, rpsK, rpsM, rplO, rpsP, rplS, rpmB, rpmG, rpsO, rpmA, rplU, rplY, rpmF, rpmE, rplT, rpmI, rpsU, rpsF, rpsR, rplI, rpsB, rpsI, rplM, rpsT
DNA catabolic process, and Polyprenyl synthetase: SEN22134.1, xseB, SEN35630.1, SEN69507.1, xseA
Mixed, incl. Protein repair, and Nucleotidase activity: ftsB, surE, pcm, SEN78626.1, SEN78659.1
Structural constituent of ribosome: SEN11848.1, rpsE, rplR, rplF, rpsH, rpsN, rplE, rplX, rplN, rpsQ, rpmC, rplP, rplV, rpsS, rplB, rplW, rplD, rplC, rpsJ, rplQ, fusA, rpsG, rpsL, rplL, rplJ, rplA, rplK, rpsD, rpsK, rpsM, rplO, rpsP, rplS, rpsO, rpmA, rplU, rpsF, rpsR, rplI, rpsB, rpsI, rplM
Mixed, incl. Lipid oxidation, and acyl-CoA dehydrogenase activity: SEN05979.1, SEN06011.1, SEN06048.1, SEN06070.1, SEN06149.1, SEN08674.1, SEN08697.1, SEN08720.1, SEN08917.1, SEN08946.1, SEN08979.1, SEN09010.1, SEN09036.1, SEN09069.1, SEN09094.1, SEN25102.1, SEN25145.1, SEN25216.1, SEN34098.1, SEN39169.1, SEN39189.1, SEN54276.1, SEN57040.1, SEN57130.1, SEN57160.1, SEN57193.1, SEN57216.1, SEN66600.1, SEN66118.1, SEN66152.1, SEN66186.1, SEN66271.1, SEN75960.1, SEN75995.1, SEN76027.1, SEN76052.1, SEN80391.1, SEO08456.1, SEO20730.1, SEO20746.1, SEO20774.1, fadA, SEO20530.1, SEO20711.1, SEO24052.1, SEO25565.1, SEO25660.1, SEO50623.1
Mixed, incl. Lipid oxidation, and acyl-CoA dehydrogenase activity: SEN05979.1, SEN06011.1, SEN06048.1, SEN06070.1, SEN08674.1, SEN08697.1, SEN08720.1, SEN08917.1, SEN08946.1, SEN08979.1, SEN09010.1, SEN09036.1, SEN09069.1, SEN09094.1, SEN25102.1, SEN25145.1, SEN25216.1, SEN34098.1, SEN54276.1, SEN57130.1, SEN57160.1, SEN57193.1, SEN57216.1, SEN66600.1, SEN66118.1, SEN66152.1, SEN66186.1, SEN66271.1, SEN75960.1, SEN75995.1, SEN76027.1, SEN76052.1, SEO08456.1, SEO20730.1, SEO20746.1, SEO20774.1, fadA, SEO20530.1, SEO20711.1, SEO24052.1, SEO25565.1, SEO25660.1
Lipid oxidation, and acyl-CoA dehydrogenase activity: SEN05979.1, SEN06011.1, SEN06048.1, SEN06070.1, SEN25102.1, SEN25145.1, SEN25216.1, SEN34098.1, SEN54276.1, SEN57130.1, SEN57160.1, SEN57193.1, SEN57216.1, SEN66600.1, SEN66118.1, SEN66152.1, SEN66186.1, SEN66271.1, SEN75960.1, SEN75995.1, SEN76027.1, SEN76052.1, SEO08456.1, SEO20730.1, SEO20746.1, fadA, SEO20530.1, SEO24052.1, SEO25565.1
Lipid oxidation, and acyl-CoA dehydrogenase activity: SEN05979.1, SEN06011.1, SEN06048.1, SEN06070.1, SEN25102.1, SEN25145.1, SEN25216.1, SEN34098.1, SEN54276.1, SEN57193.1, SEN57216.1, SEN66600.1, SEN66118.1, SEN66152.1, SEN66186.1, SEN66271.1, SEN76027.1, SEN76052.1, SEO08456.1, SEO20730.1, SEO20746.1, fadA, SEO20530.1, SEO25565.1
Lipid oxidation, and Enoyl-CoA hydratase, C-terminal: SEN05979.1, SEN34098.1, SEN57193.1, SEN57216.1, SEN66118.1, SEN66152.1, SEN66186.1, SEN66271.1, SEN76027.1, SEN76052.1, SEO08456.1, SEO20730.1, SEO20746.1, fadA, SEO20530.1, SEO25565.1
Thiolase, and 3-hydroxybutyryl-CoA epimerase activity: SEN05979.1, SEN34098.1, SEN57193.1, SEN57216.1, SEO08456.1, SEO20730.1, SEO20746.1, fadA, SEO20530.1, SEO25565.1
Thiolase, N-terminal domain, and 3-hydroxybutyryl-CoA epimerase activity: SEO08456.1, SEO20730.1, SEO20746.1, fadA, SEO20530.1
rRNA-binding: SEN11848.1, rpsE, rplR, rplF, rpsH, rpsN, rplE, rplX, rplN, rpsQ, rpmC, rplP, rplV, rpsS, rplB, rplW, rplD, rplC, rpsJ, fusA, rpsG, rpsL, rplJ, rpsD, rpsK, rpsM, rplO, rpsO, rpsB, rplM
rRNA-binding: rpsE, rpsH, rpsN, rplE, rplN, rpsQ, rpsS, rplB, rplD, rpsJ, rpsL, rpsD, rpsK, rpsM, rpsO, rpsB
Catalase activity, and acyl-CoA dehydrogenase activity: SEN06011.1, SEN06048.1, SEN06070.1, SEN54276.1, SEN66600.1
Mixed, incl. Small ribosomal subunit, and Ribosomal protein S13-like, H2TH: rpsH, rpsN, rpsQ, rpsJ, rpsL, rpsD, rpsM, rpsO, rpsB
AMP-binding, conserved site, and Acyl-CoA dehydrogenase N terminal: SEN57130.1, SEN57160.1, SEN75960.1, SEN75995.1, SEO24052.1
Mixed, incl. Branched-chain amino acid catabolic process, and Acyl-CoA dehydrogenase, conserved site: SEN08674.1, SEN08697.1, SEN08720.1, SEN08917.1, SEN08946.1, SEN08979.1, SEN09010.1, SEN09036.1, SEN09069.1, SEN09094.1
Leucine catabolic process, and ATP-grasp domain: SEN08946.1, SEN08979.1, SEN09010.1, SEN09036.1, SEN09069.1
Electron transfer flavoprotein domain, and Electron transfer flavoprotein FAD-binding domain: SEN06149.1, SEN39169.1, SEN39189.1, SEN57040.1, SEN80391.1, SEO50623.1
acetyl-CoA metabolic process, and Aldehyde dehydrogenase (NAD+) activity: SEN05229.1, acsA, SEN49324.1, SEN72324.1, ackA, SEN89954.1, SEN97617.1, SEN97642.1, SEO03938.1, prpB, SEO15618.1, SEO25615.1, SEO29730.1
acetyl-CoA metabolic process, and ICL/PEPM domain: SEN05229.1, acsA, SEN72324.1, ackA, prpB, SEO15618.1, SEO25615.1, SEO29730.1
Fatty acid biosynthesis: accD, fabA, SEN13481.1, SEN39470.1, SEN39531.1, SEN39568.1, fabV, accA, SEO09592.1, SEO09907.1, SEO09934.1, SEO14453.1, SEO18503.1, SEO24102.1
acetyl-CoA carboxylase complex, and Beta-ketoacyl synthase, N-terminal: accD, accA, SEO09907.1, SEO09934.1, SEO14453.1, SEO18503.1, SEO24102.1
Fatty acid synthase activity, and Short-chain dehydrogenase/reductase, conserved site: fabA, SEN13481.1, SEN39470.1, SEN39531.1, SEN39568.1, fabV, SEO09592.1
CoA-transferase activity, and Phosphate acyltransferases: SEN02333.1, SEN02355.1, SEN02384.1, SEN02423.1, SEN02502.1
Citrate cycle (TCA cycle), and Valine, leucine and isoleucine biosynthesis: SEN03063.1, fumC, leuB, leuD, leuC, sthA, leuA, SEN42354.1, SEN42397.1, SEN43097.1, SEN54530.1, SEN54561.1, SEN54597.1, SEN54638.1, SEN54660.1, SEN54696.1, SEN54741.1, SEN54767.1, sucC, sucD, SEN55959.1, SEN57453.1, SEN57488.1, SEN57521.1, SEN64638.1, SEN69945.1, leuA-2, SEN77999.1, SEN80088.1, SEN85132.1, SEN88802.1, ilvD, ilvD-2, pckA, mdh, SEO03688.1, SEO03841.1, SEO05776.1, SEO05800.1, SEO09767.1, SEO10894.1, SEO10921.1, oadG, SEO11212.1, ilvE, SEO28716.1, ilvC, SEO28441.1, SEO28472.1, SEO30429.1, SEO34274.1, SEO48429.1
Citrate cycle (TCA cycle), and Oxaloacetate decarboxylase activity: SEN03063.1, fumC, sthA, SEN42354.1, SEN42397.1, SEN43097.1, SEN54530.1, SEN54561.1, SEN54597.1, SEN54638.1, SEN54660.1, SEN54696.1, SEN54741.1, SEN54767.1, sucC, sucD, SEN55959.1, SEN57453.1, SEN57488.1, SEN57521.1, SEN69945.1, SEN77999.1, SEN85132.1, SEN88802.1, pckA, mdh, SEO03688.1, SEO03841.1, SEO05776.1, SEO05800.1, SEO09767.1, SEO10894.1, SEO10921.1, oadG, SEO11212.1, SEO28716.1, SEO48429.1
Citrate cycle (TCA cycle), and Oxaloacetate decarboxylase activity: SEN03063.1, fumC, sthA, SEN42354.1, SEN42397.1, SEN43097.1, SEN54530.1, SEN54561.1, SEN54597.1, SEN54638.1, SEN54660.1, SEN54696.1, SEN54741.1, SEN54767.1, sucC, sucD, SEN55959.1, SEN57453.1, SEN57488.1, SEN57521.1, SEN69945.1, SEN85132.1, SEN88802.1, pckA, mdh, SEO10894.1, SEO10921.1, oadG, SEO11212.1, SEO28716.1, SEO48429.1
Citrate cycle (TCA cycle), and FAD/NAD-linked reductase, dimerisation domain superfamily: sthA, SEN42354.1, SEN42397.1, SEN54561.1, SEN54597.1, SEN54638.1, SEN54660.1, SEN54696.1, SEN54741.1, SEN54767.1, sucC, sucD, SEN57453.1, SEN57488.1, SEN57521.1, SEN85132.1, pckA
Succinate dehydrogenase activity, and ATP-citrate lyase/succinyl-CoA ligase: SEN54561.1, SEN54597.1, SEN54638.1, SEN54660.1, sucC, sucD
Mixed, incl. e3 binding domain, and Oxidoreductase activity, acting on the aldehyde or oxo group of donors, disulfide as acceptor: sthA, SEN42354.1, SEN42397.1, SEN57453.1, SEN57488.1, SEN57521.1, pckA
Ribosomal subunit, and rRNA-binding: rpsE, rplE, rplN, rpsS, rplB, rplD, rpsK
Oxaloacetate decarboxylase activity, and Fumarate hydratase activity: SEN03063.1, fumC, SEN43097.1, SEN88802.1, mdh, SEO10894.1, SEO10921.1, oadG, SEO11212.1, SEO48429.1
Decarboxylation-driven active transmembrane transporter activity, and Pyruvate kinase: SEN43097.1, SEN88802.1, SEO10894.1, SEO10921.1, oadG
Succinate semialdehyde dehydrogenase, and 4-aminobutyrate aminotransferase, bacterial: SEN77999.1, SEO03688.1, SEO03841.1, SEO05776.1, SEO05800.1, SEO09767.1
Valine, leucine and isoleucine biosynthesis: leuB, leuD, leuC, leuA, SEN64638.1, leuA-2, SEN80088.1, ilvD, ilvD-2, ilvE, ilvC, SEO28441.1, SEO28472.1, SEO30429.1, SEO34274.1
C5-Branched dibasic acid metabolism: leuB, leuD, leuC, SEN64638.1, ilvC, SEO28441.1, SEO28472.1
Mixed, incl. FAD-linked oxidase-like, C-terminal, and Haloacid dehalogenase-like hydrolase: SEN03244.1, glcB, SEN37312.1, SEN37097.1, SEN39774.1, SEN55665.1, SEN95195.1, SEN95208.1, SEN95237.1, SEN95256.1, SEN95280.1, SEO13479.1, lldD
FAD-linked oxidase-like, C-terminal, and Oxidation: glcB, SEN55665.1, SEN95208.1, SEN95237.1, SEN95256.1
Choline metabolic process, and Naphthalene degradation: SEN25753.1, SEN46026.1, SEN64669.1, SEN94340.1, SEN94365.1, SEN97286.1, SEO03971.1, SEO03752.1, betI, betB, betA, SEO19737.1, SEO19767.1, SEO36678.1, SEO36708.1, SEO36737.1
